ATP synthase subunit epsilon, mitochondrial (Atp5f1e, UniProt P29418)

Organism: Rattus norvegicus

Function:
Mitochondrial membrane ATP synthase (F(1)F(0) ATP synthase or Complex V) produces ATP from ADP in the presence of a proton gradient across the membrane which is generated by electron transport complexes of the respiratory chain. F-type ATPases consist of two structural domains, F(1) - containing the extramembraneous catalytic core, and F(0) - containing the membrane proton channel, linked together by a central stalk and a peripheral stalk. During catalysis, ATP synthesis in the catalytic domain of F(1) is coupled via a rotary mechanism of the central stalk subunits to proton translocation. Part of the complex F(1) domain and of the central stalk which is part of the complex rotary element. Rotation of the central stalk against the surrounding alpha(3)beta(3) subunits leads to hydrolysis of ATP in three separate catalytic sites on the beta subunits.